# C5-Branched dibasic acid metabolism - Leptolinea sp. HRD-7
KEGG pathway lek00660
Organism: Leptolinea sp. HRD-7 (Prokaryotes > Bacteria > Chloroflexota > Leptolinea)
Genes are placed on KEGG's reference pathway by orthology. The organism may not use every step.
Class: Metabolism > Carbohydrate metabolism

[Isoleucine biosynthesis, pyruvate => 2-oxobutanoate (module M00535, partly present)]
1) Pyruvate => (R)-2-Methylmalate. Reaction R07399. No gene is listed for this step.
2) (R)-2-Methylmalate <=> 2-Methylmaleate. (R)-2-Methylmalate <=> 2-Methylmaleate + H2O (R03896, EC 4.2.1.35). Catalysed by 3-isopropylmalate/(R)-2-methylmalate dehydratase large subunit: leuC_1 (hrd7_08670); 3-isopropylmalate/(R)-2-methylmalate dehydratase small subunit: leuD_1 (hrd7_08660).
3) 2-Methylmaleate <=> D-erythro-3-Methylmalate. 2-Methylmaleate + H2O <=> D-erythro-3-Methylmalate (R03898, EC 4.2.1.35). Catalysed by 3-isopropylmalate/(R)-2-methylmalate dehydratase large subunit: leuC_1; 3-isopropylmalate/(R)-2-methylmalate dehydratase small subunit: leuD_1.
4) D-erythro-3-Methylmalate <=> 2-Oxobutanoate. 2-Oxobutanoate + CO2 + NADH + H+ <=> D-erythro-3-Methylmalate + NAD+ (R00994, EC 1.1.1.85). Catalysed by 3-isopropylmalate dehydrogenase: leuB (hrd7_08640).

[Further reactions]
  Pyruvate => (S)-2-Acetolactate. (S)-2-Acetolactate + CO2 <=> 2 Pyruvate (R00226, EC 2.2.1.6). Catalysed by acetolactate synthase I/II/III large subunit: ilvB (hrd7_08720); acetolactate synthase I/III small subunit: hrd7_08710.
  Itaconate <=> Itaconyl-CoA. ATP + Itaconate + CoA <=> ADP + Orthophosphate + Itaconyl-CoA (R02404, EC 6.2.1.5). Catalysed by succinyl-CoA synthetase alpha subunit: hrd7_23400; succinyl-CoA synthetase beta subunit: sucC (hrd7_23390).
